L-histidine biosynthesis in Thiomicrospira aerophila AL3

Class: Amino-acid biosynthesis. Proteins placed by automatic annotation (unreviewed entries).

Sub-pathway: L-histidine from 5-phospho-alpha-D-ribose 1-diphosphate
Step 1 of 9: ATP phosphoribosyltransferase (EC 2.4.2.17). Genes: hisG (THIAE_07575, W0DWI2)
  1-(5-phospho-beta-D-ribosyl)-ATP + diphosphate = 5-phospho-alpha-D-ribose 1-diphosphate + ATP [RHEA:18473]
Step 2 of 9: phosphoribosyl-ATP diphosphatase (EC 3.6.1.31). Genes: hisE (THIAE_09840, W0DXK3)
  1-(5-phospho-beta-D-ribosyl)-ATP + H2O = 1-(5-phospho-beta-D-ribosyl)-5'-AMP + diphosphate + H(+) [RHEA:22828]
Step 3 of 9: phosphoribosyl-AMP cyclohydrolase (EC 3.5.4.19); phosphoribosyl-ATP diphosphatase (EC 3.6.1.31). Genes: hisI (THIAE_09400, W0DYL4)
  1-(5-phospho-beta-D-ribosyl)-5'-AMP + H2O = 1-(5-phospho-beta-D-ribosyl)-5-[(5-phospho-beta-D-ribosylamino)methylideneamino]imidazole-4-carboxamide [RHEA:20049]
  1-(5-phospho-beta-D-ribosyl)-ATP + H2O = 1-(5-phospho-beta-D-ribosyl)-5'-AMP + diphosphate + H(+) [RHEA:22828]
Step 4 of 9: 1-(5-phosphoribosyl)-5-[(5-phosphoribosylamino)methylideneamino]imidazole-4-carboxamide isomerase (EC 5.3.1.16). Genes: hisA (THIAE_09830, W0DYS7)
  1-(5-phospho-beta-D-ribosyl)-5-[(5-phospho-beta-D-ribosylamino)methylideneamino]imidazole-4-carboxamide = 5-[(5-phospho-1-deoxy-D-ribulos-1-ylimino)methylamino]-1-(5-phospho-beta-D-ribosyl)imidazole-4-carboxamide [RHEA:15469]
Step 5 of 9: imidazole glycerol-phosphate synthase (EC 4.3.2.10). Genes: hisF (THIAE_09835, W0DU90)
  5-[(5-phospho-1-deoxy-D-ribulos-1-ylimino)methylamino]-1-(5-phospho-beta-D-ribosyl)imidazole-4-carboxamide + L-glutamine = D-erythro-1-(imidazol-4-yl)glycerol 3-phosphate + 5-amino-1-(5-phospho-beta-D-ribosyl)imidazole-4-carboxamide + L-glutamate + H(+) [RHEA:24793]
Step 5 of 9: imidazole glycerol-phosphate synthase (EC 4.3.2.10); glutaminase (EC 3.5.1.2). Genes: hisH (THIAE_09825, W0DTS9)
  5-[(5-phospho-1-deoxy-D-ribulos-1-ylimino)methylamino]-1-(5-phospho-beta-D-ribosyl)imidazole-4-carboxamide + L-glutamine = D-erythro-1-(imidazol-4-yl)glycerol 3-phosphate + 5-amino-1-(5-phospho-beta-D-ribosyl)imidazole-4-carboxamide + L-glutamate + H(+) [RHEA:24793]
  L-glutamine + H2O = L-glutamate + NH4(+) [RHEA:15889]
Step 6 of 9: imidazoleglycerol-phosphate dehydratase (EC 4.2.1.19). Genes: hisB (THIAE_09820, W0DYD8)
  D-erythro-1-(imidazol-4-yl)glycerol 3-phosphate = 3-(imidazol-4-yl)-2-oxopropyl phosphate + H2O [RHEA:11040]
Step 7 of 9: histidinol-phosphate transaminase (EC 2.6.1.9). Genes: hisC (THIAE_04880, W0DS06), hisC (THIAE_07565, W0DXM7)
  L-histidinol phosphate + 2-oxoglutarate = 3-(imidazol-4-yl)-2-oxopropyl phosphate + L-glutamate [RHEA:23744]
Step 9 of 9: histidinol dehydrogenase (EC 1.1.1.23). Genes: hisD (THIAE_07570, W0DT63)
  L-histidinol + 2 NAD(+) + H2O = L-histidine + 2 NADH + 3 H(+) [RHEA:20641]

Not placed at a step:
Other members. Genes: hisZ (THIAE_07060, W0DW90)
